Selenocysteinyl-tRNA(Sec) biosynthesis in Oceanobacillus arenosus

Class: Aminoacyl-tRNA biosynthesis. Proteins placed by automatic annotation (unreviewed entries).

Sub-pathway: L-seryl-tRNA(Sec) from L-serine and tRNA(Sec)
Step 1 of 1: serine--tRNA ligase (EC 6.1.1.11). Genes: serS (CWR48_19750, A0A3D8PGQ6)
  tRNA(Sec) + L-serine + ATP = L-seryl-tRNA(Sec) + AMP + diphosphate + H(+) [RHEA:42580]
  tRNA(Ser) + L-serine + ATP = L-seryl-tRNA(Ser) + AMP + diphosphate + H(+) [RHEA:12292]
